MapMan bin: Protein modification > glycosylation > N-linked glycosylation > dolichol-phosphate-linked oligosaccharide precursor assembly > beta-1,4-mannosyl-transferase (ALG1)
Species: Calamus simplicifolius
Database: MapMan bin assignment (PLAZA 5.0)
Identifier: 18.1.1.4.3
Parent bin: Protein modification > glycosylation > N-linked glycosylation > dolichol-phosphate-linked oligosaccharide precursor assembly

Genes assigned to this bin (1):
- CALSI_Maker00039029
